Mycolic acid biosynthesis - Tatumella sp. TA1
KEGG pathway tatu00074
Organism: Tatumella sp. TA1 (Prokaryotes > Bacteria > Enterobacteria > Tatumella)
Derived from the reference map by orthology, which does not show that the pathway is active here.
Only part of this genome's gene assignments is listed here.
Class: Metabolism > Lipid metabolism

Mycolic acids are alpha-alkyl, beta-hydroxy long-chain fatty acids, which are essential components of the cell walls of mycobacteria and related bacteria such as Nocardia and Rhodococcus. The structures of mycolic acids are composed of a meromycolic chain and an alpha-branch. Functional groups and carbon chain lengths vary depending on the genus, species and strain levels of bacteria. Corynebacteria also synthesize mycolic acids, called corynomycolic acids, which are shorter and less modified than mycobacterial mycolic acids. In mycobacteria, the biosynthetic pathway starts with de novo synthesis and elongation of fatty acids by FAS I and FAS II, respectively. FAS II products undergo further elongation, desaturation and modification to produce meromycolic acids, while carboxylation of very-long-chain acyl-CoA further elongated by FAS I yields carboxyacyl-CoA (alpha-branch). Mycolic beta-ketoester formed by condensation of the activated meromycolic chain and the carboxylated acyl chain, upon reduction, leads to the mature mycolate, TMM (trehalose monomycolate). Mycolyltransferase (Ag85) then catalyzes the transfer of a mycolate from TMM to the cell wall arabinogalactan and to other TMMs to form mAGP and TDM (trehalose dimycolate), respectively.

## Reactions
  Malonyl-CoA + Acyl-carrier protein => Malonyl-[acyl-carrier protein]. Malonyl-CoA + Acyl-carrier protein <=> CoA + Malonyl-[acyl-carrier protein] (R01626, EC 2.3.1.39). Catalysed by [acyl-carrier-protein] S-malonyltransferase: fabD (EFZ10_05870).
